7,8-dihydroneopterin triphosphate biosynthesis in Gopherus evgoodei

Class: Cofactor biosynthesis. Proteins placed by automatic annotation (unreviewed entries).

Sub-pathway: 7,8-dihydroneopterin triphosphate from GTP
Step 1 of 1: GTP cyclohydrolase I (EC 3.5.4.16). Genes: GCH1 (A0A8C4VRD9), LOC115649108 (A0A8C4W6L7)
  GTP + H2O = 7,8-dihydroneopterin 3'-triphosphate + formate + H(+) [RHEA:17473]
